Organism: Homo sapiens
Evidence: text mining, prediction, high-throughput screens or automatic expansion of pathway diagrams; not curated as such by hand

Text-mined or predicted regulation:
Transcription factors without a cited paper, each regulates transcription of [this gene product]: CEBPA, CTCF, E2F1, EGR1, FOS, FOXA1, GATA2, GATA3, HNF4A, STAT1, TFAP2C [PAZAR, DoRothEA confidence D]; ESR1 [PAZAR, ReMap, DoRothEA confidence B]; PGR [ReMap, DoRothEA confidence D]

Target: EMP2
Identifier: P54851
Protein name: Epithelial membrane protein 2